LPS lipid A biosynthesis in Tannerella sp. oral taxon BU063 isolate Cell 6/7/9

Class: Bacterial outer membrane biogenesis. Proteins placed by automatic annotation (unreviewed entries).

Member: UDP-3-O-(3-hydroxymyristoyl)glucosamine N-acyltransferase (EC 2.3.1.191). Genes: lpxD (T231_07305, W2CRT6)
  a UDP-3-O-[(3R)-3-hydroxyacyl]-alpha-D-glucosamine + a (3R)-hydroxyacyl-[ACP] = a UDP-2-N,3-O-bis[(3R)-3-hydroxyacyl]-alpha-D-glucosamine + holo-[ACP] + H(+) [RHEA:53836]
